Organism: Fragaria vesca subsp. Vesca
Source: Fvesca_vescaCyc enzyme list, placed on PMN pathways by enzyme name (computationally predicted pathway/genome database)

Reaction steps:
1. α-D-galactopyranose + ATP => H+ + α-D-galactose 1-phosphate + ADP (EC 2.7.1.6)
   enzyme: galactokinase, encoded by FvH4_2g16960, FvH4_4g20200
2. H+ + α-D-galactose 1-phosphate + UTP => UDP-α-D-galactose + diphosphate (EC 2.7.7.10, 2.7.7.64)
   enzyme: UDP-galactose pyrophosphorylase, encoded by FvH4_2g28000
3. UDP-α-D-galactose <=> UDP-α-D-glucose (EC 5.1.3.2)
   enzyme: UDP-glucose 4-epimerase, encoded by FvH4_4g20200, FvH4_5g01780, FvH4_5g04740, FvH4_6g07910

Genes (6): FvH4_2g16960, FvH4_4g20200, FvH4_2g28000, FvH4_5g01780, FvH4_5g04740, FvH4_6g07910

Pathway name: D-galactose detoxification

Identifier: PWY-3821
Synonyms: UDP-D-galatose biosynthesis (from D-galactose)
Pathway class: Detoxification
Linked pathways: UDP-α-D-glucose -> UDP-α-D-xylose biosynthesis -> sucrose biosynthesis I (from photosynthesis)
Evidence in the reference record: computational

Summary (from the reference record of this pathway):
Even at low concentrations, free galactose and its derivatives are toxic to plants. This has been shown to be due to the inhibition of incorporation of glucose into cellulose, which in turns results in an inhibition of elongation of growth. However the molecular basis galactose toxicity is unclear. Feeding inhibitory concentrations of external galactose to intact roots is linked to an increase in galactose-1-phosphate but a decrease of UDP-galactose. It was shown that galactose-1-phosphate can act as a competitive inhibitor of UTP:glucose-1-phosphate uridyl transferase thereby inhibiting the formation of UDP-glucose, a precursor of cellulose biosynthesis (note that it was subsequently argued that the concentration of galactose-1-phosphate used in the experiment is unlikely to be physiological [PMID 9225860]. Other studies using galactose-resistant cell lines offered UDP-galactose as the main toxic metabolite (resistant lines were characterized by increased levels of UDP-galactose-4-epimerase). Irrespective of the exact mode of toxicity, plants must exercise a tight control over the levels of free galactose and its phosphorylated derivatives. Although galactose degradation is often understood to occur via the transfer of the UDP moiety of UDP-glucose to galactose-1-phosphate to form UDP-galactose (Leloir pathway, see galactose degradation I (Leloir pathway)), the degradation of galactose has also been shown in plants to occur via the conversion of galactose-1-phosphate to UDP-galactose by an uridyltransferase using UTP as uridine diphosphate source. The uridylation of galactose-1-phosphate is followed by the epimerization of UDP-galactose into UDP-glucose which is thought to play a central role as 'branch point' metabolite (formation of glucose-1-phosphate for energy needs, synthesis of transportable sucrose, or cell-wall synthesis in developing seedlings).
